Pathway: Bacterial chemotaxis - Flammeovirgaceae bacterium
KEGG pathway fbt02030
Organism: Flammeovirgaceae bacterium (Prokaryotes > Bacteria > Bacteroidota > unclassified Flammeovirgaceae)
Genes are placed on KEGG's reference pathway by orthology. The organism may not use every step.
Class: Cellular Processes > Cell motility

Chemotaxis is the process by which cells sense chemical gradients in their environment and then move towards more favorable conditions. In chemotaxis, events at the receptors control autophosphorylation of the CheA histidine kinase, and the phosphohistidine is the substrate for the response regulator CheY, which catalyzes the transfer of the phosphoryl group to a conserved aspartate. The resulting CheY-P can interact with the switch mechanism in the motor. This interaction causes a change in behavior, such as in direction or speed of rotation of flagella.

Interactions and regulation (reference wiring, genes placed by orthology)
- Key: -> activation, -| inhibition, => induced expression, =| repressed expression, --- binding, -+- dissociation, ..> indirect effect, -/- lost interaction, ... state change.
- D770_09465 [cheA] -> D770_00325 [cheB] group (D770_00325 [cheB], D770_02600 [cheB], D770_02990 [cheB], D770_07855 [cheB], D770_09430 [cheB], D770_17155 [cheB], D770_02605 [cheBR], D770_10530 [cheBR], D770_17165 [cheBR], D770_23600 [cheBR]) (phosphorylation)
- D770_00325 [cheB] group -> D770_12030 [mcp] (demethylation, inhibition)
- D770_12030 [mcp] -> the complex of D770_09460 [cheW] + D770_09465 [cheA]
- D770_09435 [cheD] -> D770_12030 [mcp]
- D770_02995 [cheR] group (D770_02995 [cheR], D770_07850 [cheR], D770_09440 [cheR], D770_02605 [cheBR], D770_10530 [cheBR], D770_17165 [cheBR], D770_23600 [cheBR]) -> D770_12030 [mcp] (methylation, inhibition)
- D-Ribose -> D770_14620 [rbsB]

Genes
- D770_02995: MCP methyltransferase, CheR-type [K00575; EC 2.1.1.80]
- D770_07850: mcp methyltransferase, cher-type [K00575; EC 2.1.1.80]
- D770_09440: protein-glutamate O-methyltransferase [K00575; EC 2.1.1.80]
- D770_04385: ompa/motb domain protein [K02557]
- D770_12030: gaf domain protein [K03406]
- D770_09465: CheA signal transduction histidine kinase [K03407; EC 2.7.13.3]
- D770_09460: chemotaxis protein CheW [K03408]
- D770_09435: chemotaxis protein CheD [K03411; EC 3.5.1.44]
- D770_00325: chemotaxis protein CheB [K03412; EC 3.1.1.61, 3.5.1.44]
- D770_02600: CheB methylesterase [K03412; EC 3.1.1.61, 3.5.1.44]
- D770_02990: CheB methylesterase [K03412; EC 3.1.1.61, 3.5.1.44]
- D770_07855: cheb methylesterase [K03412; EC 3.1.1.61, 3.5.1.44]
- D770_09430: response regulator receiver modulated CheB methylesterase [K03412; EC 3.1.1.61, 3.5.1.44]
- D770_17155: CheB methylesterase [K03412; EC 3.1.1.61, 3.5.1.44]
- D770_14620: periplasmic binding protein/LacI transcriptional regulator [K10439]
- D770_02605: signal transduction histidine kinase with CheB and CheR activity [K13924; EC 2.1.1.80, 3.1.1.61]
- D770_10530: PAS sensor protein [K13924; EC 2.1.1.80, 3.1.1.61]
- D770_17165: signal transduction histidine kinase with CheB and CheR activity [K13924; EC 2.1.1.80, 3.1.1.61]
- D770_23600: signal transduction histidine kinase with CheB and CheR activity [K13924; EC 2.1.1.80, 3.1.1.61]
